PTPRK
Organism: Equus caballus

Ligands in cell-cell communication lists:
PTPRK: listed by ConnectomeDB2025; inferred from the human pair; PMID 30924770, 8264577